Clusters of the STRING functional association network
Organism: Pyrococcus furiosus DSM 3638

Mixed, incl. Oxidoreductase activity, acting on NAD(P)H, and Ion transmembrane transporter activity: PF_RS05760, PF_RS05765, PF_RS05770, PF_RS05775, mnhG, PF_RS05785, PF_RS05790, PF_RS05800, PF_RS07130, PF_RS07135, PF_RS07145, mbhE, PF_RS07155, PF_RS07160, PF_RS07165, PF_RS07170, mbhJ, mbhK, mbhL, PF_RS07190, PF_RS07195
Mixed, incl. Ferredoxin hydrogenase complex, and NADH dehydrogenase: PF_RS07130, PF_RS07135, mnhG, PF_RS07145, mbhE, PF_RS07155, PF_RS07160, PF_RS07165, PF_RS07170, mbhJ, mbhK, mbhL, PF_RS07190, PF_RS07195
Mixed, incl. MrpA C-terminal/MbhE, and Na+/H+ antiporter subunit: PF_RS07130, PF_RS07135, mnhG, mbhE, PF_RS07155, PF_RS07160, PF_RS07165
Ferredoxin hydrogenase complex, and NADH dehydrogenase: mbhJ, mbhK, mbhL, PF_RS07190, PF_RS07195
Mixed, incl. Na+/H+ antiporter subunit, and Na+/H+ antiporter subunit E: PF_RS05760, PF_RS05765, PF_RS05770, mnhG, PF_RS05790
Oxidative phosphorylation, and MrpA C-terminal/MbhE: nuoI, PF_RS07225, PF_RS07230, PF_RS07235, PF_RS07240, PF_RS07245, PF_RS07250, PF_RS07255, PF_RS07260, PF_RS07265, mnhG, PF_RS07275, PF_RS07280
Oxidative phosphorylation: nuoI, PF_RS07225, PF_RS07230, PF_RS07235, PF_RS07240, PF_RS07245, PF_RS07250
Mixed, incl. MrpA C-terminal/MbhE, and Na+/H+ antiporter subunit: PF_RS07255, PF_RS07260, mnhG, PF_RS07275, PF_RS07280
Mixed, incl. Sulfur metabolism, and ATPase complex: PF_RS02820, hypD, hypF, hypE, PF_RS03140, hypA, PF_RS03150, hycI, PF_RS03165, PF_RS03170, PF_RS03175, hydB, hydG, hydD, hydA, PF_RS06630, sudA, sudB, shyB, shyC, shyD, shyA, PF_RS07030, PF_RS07990, PF_RS07995, PF_RS10235, PF2026, PF2028, PF2029, PF2030, PF2031
Mixed, incl. Sulfur metabolism, and ferredoxin-NADP+ reductase activity: PF_RS02820, hypD, hypF, hypE, PF_RS03140, hypA, PF_RS03150, hycI, hydB, hydG, hydD, hydA, PF_RS06630, sudA, sudB, shyB, shyC, shyD, shyA, PF_RS07030
Sulfur metabolism: hydB, hydG, hydD, hydA, shyB, shyC, shyD, shyA
ATPase complex, and Isomerase: PF_RS02820, hypD, hypF, hypE, PF_RS07030
Mixed, incl. CobQ/CobB/MinD/ParA nucleotide binding domain, and Sigma-70, region 4: PF_RS03165, PF_RS03170, PF_RS03175, PF_RS07990, PF_RS07995, PF_RS10235, PF2026, PF2028, PF2029, PF2030, PF2031
CobQ/CobB/MinD/ParA nucleotide binding domain, and 4Fe-4S ferredoxin, iron-sulphur binding, conserved site: PF_RS10235, PF2026, PF2028, PF2030, PF2031
Mixed, incl. Cyclophilin-like domain superfamily, and Methyltransferase domain: PF_RS01140, PF_RS06285, PF_RS06295, PF_RS06300, PF_RS06305, PF_RS06315, PF_RS06350, PF_RS06360, pxpA, pxpB, PF_RS06375, PF_RS06380
Transcription, DNA-templated: rpoL, PF_RS00625, PF_RS01295, tfe, PF_RS03490, PF_RS04685, PF_RS04955, PF_RS05210, tbp, PF_RS06565, tfb, rpoA2, PF_RS07860, PF_RS07865, rpoH, rpoK, rpoN, rpoD, rpoP
Cyclophilin-like domain superfamily, and Hydrolase activity, acting on carbon-nitrogen (but not peptide) bonds, in cyclic amides: PF_RS01140, pxpA, pxpB, PF_RS06375, PF_RS06380
Mixed, incl. Methyltransferase domain, and Calcineurin-like phosphoesterase: PF_RS06285, PF_RS06295, PF_RS06300, PF_RS06305, PF_RS06315
Mixed, incl. Defense response, and DNA recombination: PF_RS01785, PF_RS01790, PF_RS01795, PF_RS01800, cmr1-2, PF_RS01990, PF_RS01995, PF_RS02005, PF_RS02010, PF_RS02015, cas6b, PF_RS03205, PF_RS03210, PF_RS03215, PF_RS03220, PF_RS03225, PF_RS03235, cas8a2, cas3, cas5a, cas7a, PF_RS03270, csa3, PF_RS03280, PF_RS10635, PF_RS05105, cas2, cas1, cas4, PF_RS05625, cas5b, cas7i, cas8a1, cmr6, cmr5, cmr4, csx1, cmr3, cmr2, cmr1-1, cas6, PF_RS05685, PF_RS05690, PF_RS05705, PF_RS08110, PF_RS08850, PF_RS10000, PF_RS10010, dtdA, PF_RS10020, PF_RS10025, PF_RS10030, PF_RS10035, PF_RS10195, PF_RS10200, PF_RS10205, PF_RS10225, PF_RS10230
Mixed, incl. Defense response, and Restriction endonuclease type II-like: PF_RS01785, PF_RS01790, PF_RS01795, PF_RS01800, cmr1-2, PF_RS01990, PF_RS01995, PF_RS02005, PF_RS02010, PF_RS02015, cas6b, PF_RS03205, PF_RS03210, PF_RS03215, PF_RS03220, PF_RS03225, PF_RS03235, cas8a2, cas3, cas5a, cas7a, PF_RS03270, csa3, PF_RS03280, cas2, cas1, cas4, PF_RS05625, cas5b, cas7i, cas8a1, cmr6, cmr5, cmr4, csx1, cmr3, cmr2, cmr1-1, cas6, PF_RS05685, PF_RS05690, PF_RS05705
Mixed, incl. Defense response, and Peptidase M50: PF_RS01785, PF_RS01790, PF_RS01795, PF_RS01800, cmr1-2, PF_RS01990, PF_RS01995, PF_RS02005, PF_RS02010, PF_RS02015, cas6b, cas2, cas1, cas4, PF_RS05625, cas5b, cas7i, cas8a1, cmr6, cmr5, cmr4, csx1, cmr3, cmr2, cmr1-1, cas6, PF_RS05685, PF_RS05690, PF_RS05705
Defense response, and ATPase, nucleotide binding domain: PF_RS01785, PF_RS01790, PF_RS01795, PF_RS01800, cmr1-2, PF_RS01990, cas2, cas1, cas4, PF_RS05625, cas5b, cas7i, cas8a1, cmr6, cmr5, cmr4, csx1, cmr3, cmr2, cmr1-1, cas6, PF_RS05685, PF_RS05690, PF_RS05705
Response to virus: cas2, cas1, cas4, PF_RS05625, cas5b, cas7i, cas8a1, cmr6, cmr5, cmr4, csx1, cmr3, cmr2, cmr1-1, cas6
Response to virus: cas5b, cas7i, cas8a1, cmr6, cmr5, cmr4, csx1, cmr3, cmr2, cmr1-1
RNA polymerase: rpoL, PF_RS01295, rpoA2, PF_RS07860, PF_RS07865, rpoH, rpoK, rpoN, rpoD, rpoP
Antiviral defense: cmr6, cmr5, cmr4, cmr3, cmr2
Maintenance of DNA repeat elements, and CRISPR-associated protein Cas4: cas2, cas1, cas4, PF_RS05625, cas6
RNA polymerase: rpoH, rpoK, rpoN, rpoD, rpoP
Mixed, incl. CRISPR-associated protein TM1795, and Integral component of plasma membrane: PF_RS01785, PF_RS01790, PF_RS01795, PF_RS01800, cmr1-2, PF_RS01990
Mixed, incl. Peptidase M50, and CRISPR-associated protein, Cas6: PF_RS01995, PF_RS02005, PF_RS02010, PF_RS02015, cas6b
Mixed, incl. Restriction endonuclease type II-like, and CRISPR-associated protein, MJ0385: PF_RS03205, PF_RS03210, PF_RS03215, PF_RS03220, PF_RS03225, PF_RS03235, cas8a2, cas3, cas5a, cas7a, PF_RS03270, csa3, PF_RS03280
CRISPR-associated protein, MJ0385, and Response to virus: PF_RS03235, cas8a2, cas3, cas5a, cas7a, PF_RS03270, csa3, PF_RS03280
Response to virus: cas3, cas5a, cas7a, PF_RS03270
Restriction endonuclease type II-like, and Organic radical-activating enzymes: PF_RS03205, PF_RS03210, PF_RS03215, PF_RS03220, PF_RS03225
Mixed, incl. Transposition, and MerR-type HTH domain: PF_RS10635, PF_RS05105, PF_RS08110, PF_RS08850, PF_RS10000, PF_RS10010, dtdA, PF_RS10020, PF_RS10025, PF_RS10030, PF_RS10035, PF_RS10195, PF_RS10200, PF_RS10205, PF_RS10225, PF_RS10230
Mixed, incl. Putative transposase DNA-binding domain, and MerR-type HTH domain: PF_RS05105, PF_RS08110, PF_RS10195, PF_RS10200, PF_RS10205, PF_RS10225, PF_RS10230
Mixed, incl. MerR-type HTH domain, and DDE transposase sub-family: PF_RS10000, PF_RS10010, dtdA, PF_RS10020, PF_RS10025, PF_RS10030, PF_RS10035
Mostly uncharacterized, incl. AAA domain, and Vacuole: PF_RS00035, PF_RS00130, PF0242, PF_RS01230, PF0244, PF0245, PF_RS01240, PF_RS02230, PF_RS02250, PF_RS02900, PF_RS02905, PF_RS02910, PF_RS11105, PF_RS02915, PF_RS03180, PF_RS11125, PF_RS11270, PF_RS11275, PF_RS03195, PF_RS03200, PF_RS03230, PF_RS03315, PF_RS03820, PF0759, PF_RS03830, PF_RS11170, PF_RS11175, PF0763, PF_RS03880, PF_RS04800, PF_RS05500, PF_RS05515, PF_RS06605, PF_RS06610, PF_RS06615, PF_RS06830
Mixed, incl. ATPase domain, and AAA domain, group 14: PF_RS00035, PF_RS00130, PF0242, PF_RS01230, PF0244, PF0245, PF_RS01240, PF_RS02230, PF_RS02250, PF_RS02900, PF_RS02905, PF_RS02910, PF_RS11105, PF_RS02915, PF_RS03230, PF_RS03315, PF_RS03820, PF0759, PF_RS03830, PF_RS03880, PF_RS04800, PF_RS05500, PF_RS05515, PF_RS06605, PF_RS06610, PF_RS06615, PF_RS06830
Mixed, incl. ATPase domain, and HEPN domain: PF_RS00035, PF_RS00130, PF_RS02230, PF_RS02250, PF_RS02900, PF_RS02905, PF_RS02910, PF_RS11105, PF_RS02915, PF_RS03230, PF_RS03315, PF_RS03820, PF0759, PF_RS03830, PF_RS03880, PF_RS04800, PF_RS05500, PF_RS05515, PF_RS06605, PF_RS06610, PF_RS06615, PF_RS06830
